Organism: Mus musculus
EC: 6.1.1.21
Copies in the complex: 2

Reactions catalysed
Adenosine triphosphate + L-Histidine + tRNA(His) => Adenosine monophosphate + Pyrophosphate + L-Histidyl-tRNA(His)

Enzyme or complex: Probable histidine--tRNA ligase, mitochondrial (Hars2, UniProt Q99KK9)